Protein homeostasis > ubiquitin-proteasome system > 26S proteasome > regulation > regulatory protein (PTRE1)
Pisum sativum, MapMan bin assignment (PLAZA 5.0)

Identifier: 19.2.5.3.1
Parent bin: Protein homeostasis > ubiquitin-proteasome system > 26S proteasome > regulation

Genes assigned to this bin (1):
- Psat3g133560
